A KEGG organism pathway
Organism: Burkholderia glumae BGR1 (Prokaryotes > Bacteria > Betaproteobacteria > Burkholderia)
The steps and any description are KEGG's general ones. This genome's genes are matched to them by orthology.

## Reaction sequence 1
(1) 5-Phospho-alpha-D-ribose 1-diphosphate <=> 1-(5-Phospho-D-ribosyl)-ATP. 1-(5-Phospho-D-ribosyl)-ATP + Diphosphate <=> ATP + 5-Phospho-alpha-D-ribose 1-diphosphate (R01071, EC 2.4.2.17). Catalysed by ATP phosphoribosyltransferase: bglu_1g03300; ATP phosphoribosyltransferase regulatory subunit: bglu_1g14600.
(2) 1-(5-Phospho-D-ribosyl)-ATP => Phosphoribosyl-AMP. 1-(5-Phospho-D-ribosyl)-ATP + H2O <=> Phosphoribosyl-AMP + Diphosphate (R04035, EC 3.6.1.31). Catalysed by phosphoribosyl-ATP pyrophosphohydrolase: bglu_1g03390.
(3) Phosphoribosyl-AMP => 5-(5-Phospho-D-ribosylaminoformimino)-1-(5-phosphoribosyl)-imidazole-4-carboxamide. Phosphoribosyl-AMP + H2O <=> 5-(5-Phospho-D-ribosylaminoformimino)-1-(5-phosphoribosyl)-imidazole-4-carboxamide (R04037, EC 3.5.4.19). Catalysed by phosphoribosyl-AMP cyclohydrolase: bglu_1g03380.
(4) 5-(5-Phospho-D-ribosylaminoformimino)-1-(5-phosphoribosyl)-imidazole-4-carboxamide <=> N-(5'-Phospho-D-1'-ribulosylformimino)-5-amino-1-(5''-phospho-D-ribosyl)-4-imidazolecarboxamide (R04640, EC 5.3.1.16). Catalysed by phosphoribosylformimino-5-aminoimidazole carboxamide ribotide isomerase: bglu_1g03360.
(5) N-(5'-Phospho-D-1'-ribulosylformimino)-5-amino-1-(5''-phospho-D-ribosyl)-4-imidazolecarboxamide => D-erythro-1-(Imidazol-4-yl)glycerol 3-phosphate. N-(5'-Phospho-D-1'-ribulosylformimino)-5-amino-1-(5''-phospho-D-ribosyl)-4-imidazolecarboxamide + L-Glutamine <=> D-erythro-1-(Imidazol-4-yl)glycerol 3-phosphate + 1-(5'-Phosphoribosyl)-5-amino-4-imidazolecarboxamide + L-Glutamate (R04558, EC 4.3.2.10). Catalysed by imidazole glycerol-phosphate synthase subunit HisF: bglu_1g03370; imidazole glycerol-phosphate synthase subunit HisH: bglu_1g03350.
(6) D-erythro-1-(Imidazol-4-yl)glycerol 3-phosphate => 3-(Imidazol-4-yl)-2-oxopropyl phosphate. D-erythro-1-(Imidazol-4-yl)glycerol 3-phosphate <=> 3-(Imidazol-4-yl)-2-oxopropyl phosphate + H2O (R03457, EC 4.2.1.19). Catalysed by imidazoleglycerol-phosphate dehydratase: bglu_1g03330.
(7) 3-(Imidazol-4-yl)-2-oxopropyl phosphate <=> L-Histidinol phosphate. L-Histidinol phosphate + 2-Oxoglutarate <=> 3-(Imidazol-4-yl)-2-oxopropyl phosphate + L-Glutamate (R03243, EC 2.6.1.9). Catalysed by histidinol-phosphate aminotransferase: bglu_1g03320, bglu_1g31350.
(8) L-Histidinol phosphate => L-Histidinol. L-Histidinol phosphate + H2O <=> L-Histidinol + Orthophosphate (R03013, EC 3.1.3.15). Catalysed by histidinol-phosphatase: bglu_1g06410, bglu_1g11050.
(9) L-Histidinol => L-Histidinal. L-Histidinol + NAD+ <=> L-Histidinal + NADH + H+ (R03012, EC 1.1.1.23). Catalysed by histidinol dehydrogenase: bglu_1g03310.
(10) L-Histidinal => L-Histidine. L-Histidinal + H2O + NAD+ <=> L-Histidine + NADH + H+ (R01163, EC 1.1.1.23). Catalysed by histidinol dehydrogenase: bglu_1g03310.

## Reaction sequence 2
(1) L-Histidine => Urocanate. L-Histidine <=> Urocanate + Ammonia (R01168, EC 4.3.1.3). Catalysed by histidine ammonia-lyase: bglu_1g18020, bglu_1g25210.
(2) Urocanate => 4-Imidazolone-5-propanoate. 4-Imidazolone-5-propanoate <=> Urocanate + H2O (R02914, EC 4.2.1.49). Catalysed by urocanate hydratase: bglu_1g25190.
(3) 4-Imidazolone-5-propanoate => N-Formimino-L-glutamate. 4-Imidazolone-5-propanoate + H2O <=> N-Formimino-L-glutamate (R02288, EC 3.5.2.7). Catalysed by imidazolonepropionase: bglu_1g25170.
(4) N-Formimino-L-glutamate => N-Formyl-L-glutamate. N-Formimino-L-glutamate + H2O <=> N-Formyl-L-glutamate + Ammonia (R02286, EC 3.5.3.13). Catalysed by formimidoylglutamate deiminase: bglu_1g25160.
(5) N-Formyl-L-glutamate => L-Glutamate. N-Formyl-L-glutamate + H2O <=> Formate + L-Glutamate (R00525, EC 3.5.1.68). Catalysed by N-formylglutamate deformylase: bglu_1g25150.

## Further reactions
L-Glutamate + L-Cysteine => gamma-L-Glutamyl-L-cysteine. ATP + L-Glutamate + L-Cysteine <=> ADP + Orthophosphate + gamma-L-Glutamyl-L-cysteine (R00894, EC 6.3.2.2). Catalysed by glutamate---cysteine ligase: bglu_1g31860, bglu_1g34180, bglu_2g19720.
L-Histidine => Hercynine. L-Histidine + 3 S-Adenosyl-L-methionine + H+ <=> Hercynine + 3 S-Adenosyl-L-homocysteine (R01169, EC 2.1.1.44). Catalysed by L-histidine Nalpha-methyltransferase: bglu_2g17720.
Imidazole-4-acetaldehyde => Imidazole-4-acetate. Imidazole-4-acetaldehyde + NAD+ + H2O <=> Imidazole-4-acetate + NADH + H+ (R04065, EC 1.2.1.3). Catalysed by aldehyde dehydrogenase (NAD+): bglu_1g27880, bglu_2g09460, bglu_2g10450, bglu_2g18960.

Name of this pathway: Histidine metabolism - Burkholderia glumae BGR1
KEGG pathway bgl00340
Class: Metabolism > Amino acid metabolism

## Modules complete in this genome
Histidine biosynthesis, PRPP => histidine (M00026)
Histidine degradation, histidine => N-formiminoglutamate => glutamate (M00045)
